# Cysteine and methionine metabolism - Ectopseudomonas chengduensis
KEGG pathway pche00270
Organism: Ectopseudomonas chengduensis (Prokaryotes > Bacteria > other Gammaproteobacteria > Ectopseudomonas)
Genes are placed on KEGG's reference pathway by orthology. The organism may not use every step.
Class: Metabolism > Amino acid metabolism

Cysteine and methionine are sulfur-containing amino acids. Cysteine is synthesized from serine through different pathways in different organism groups. In bacteria and plants, cysteine is converted from serine (via acetylserine) by transfer of hydrogen sulfide. In animals, methionine-derived homocysteine is used as sulfur source and its condensation product with serine (cystathionine) is converted to cysteine. Cysteine is metabolized to pyruvate in multiple routes. Methionine is an essential amino acid, which animals cannot synthesize. In bacteria and plants, methionine is synthesized from aspartate. S-Adenosylmethionine (SAM), synthesized from methionine and ATP, is a methyl group donor in many important transfer reactions including DNA methylation for regulation of gene expression. SAM may also be used to regenerate methionine in the methionine salvage pathway.

Cysteine biosynthesis, serine => cysteine (module M00021, complete in this genome)
1) L-Serine <=> O-Acetyl-L-serine. L-Serine + Acetyl-CoA <=> O-Acetyl-L-serine + CoA (R00586, EC 2.3.1.30). Catalysed by serine O-acetyltransferase: cysE (QYM18_01840).
2) O-Acetyl-L-serine + Hydrogen sulfide => L-Cysteine. O-Acetyl-L-serine + Hydrogen sulfide <=> L-Cysteine + Acetate (R00897, EC 2.5.1.47). Catalysed by cysteine synthase: cysK (QYM18_16960).

Methionine biosynthesis, aspartate => homoserine => methionine (module M00017, partly present)
1) L-Aspartate => 4-Phospho-L-aspartate. ATP + L-Aspartate <=> ADP + 4-Phospho-L-aspartate (R00480, EC 2.7.2.4). Catalysed by aspartate kinase: QYM18_16255.
2) 4-Phospho-L-aspartate => L-Aspartate 4-semialdehyde. L-Aspartate 4-semialdehyde + Orthophosphate + NADP+ <=> 4-Phospho-L-aspartate + NADPH + H+ (R02291, EC 1.2.1.11). Catalysed by aspartate-semialdehyde dehydrogenase: asd (QYM18_17545).
3) L-Aspartate 4-semialdehyde <=> L-Homoserine. L-Homoserine + NAD+ <=> L-Aspartate 4-semialdehyde + NADH + H+ (R01773, EC 1.1.1.3). Catalysed by homoserine dehydrogenase: QYM18_21315, QYM18_01530. Alternatively: L-Homoserine + NADP+ <=> L-Aspartate 4-semialdehyde + NADPH + H+ (R01775, EC 1.1.1.3). Catalysed by homoserine dehydrogenase: QYM18_21315, QYM18_01530.
4) L-Homoserine <=> O-Succinyl-L-homoserine. Succinyl-CoA + L-Homoserine <=> CoA + O-Succinyl-L-homoserine (R01777, EC 2.3.1.46). Catalysed by homoserine O-acetyltransferase/O-succinyltransferase: QYM18_05340.
5) O-Succinyl-L-homoserine => L-Cystathionine. Reaction R03260. No gene is listed for this step.
6) From the product of step 3: L-Homoserine => O-Phospho-L-homoserine. Reaction R01771. No gene is listed for this step.
7) O-Phospho-L-homoserine => L-Cystathionine. Reaction R13363. No gene is listed for this step.
8) L-Cystathionine => L-Homocysteine. Reaction R01286. No gene is listed for this step.
9) L-Homocysteine => L-Methionine. 5-Methyltetrahydrofolate + L-Homocysteine <=> Tetrahydrofolate + L-Methionine (R00946, EC 2.1.1.13). Catalysed by 5-methyltetrahydrofolate--homocysteine methyltransferase: metH (QYM18_19630). Alternatively: 5-Methyltetrahydropteroyltri-L-glutamate + L-Homocysteine <=> Tetrahydropteroyltri-L-glutamate + L-Methionine (R04405, EC 2.1.1.14). Catalysed by 5-methyltetrahydropteroyltriglutamate--homocysteine methyltransferase: metE (QYM18_22980).

Methionine degradation (module M00035, partly present)
1) L-Methionine => S-Adenosyl-L-methionine. Orthophosphate + Diphosphate + S-Adenosyl-L-methionine <=> ATP + L-Methionine + H2O (R00177, EC 2.5.1.6). Catalysed by S-adenosylmethionine synthetase: metK (QYM18_09885).
2) S-Adenosyl-L-methionine => S-Adenosyl-L-homocysteine. Reaction R04858. No gene is listed for this step.
3) S-Adenosyl-L-homocysteine => L-Homocysteine. S-Adenosyl-L-homocysteine + H2O <=> Adenosine + L-Homocysteine (R00192, EC 3.13.2.1). Catalysed by adenosylhomocysteinase: ahcY (QYM18_09850).
4) L-Serine + L-Homocysteine => L-Cystathionine. Reaction R01290. No gene is listed for this step.

Further reactions
* 5'-Methylthioadenosine => S-Methyl-5-thio-D-ribose 1-phosphate. 5'-Methylthioadenosine + Orthophosphate <=> Adenine + S-Methyl-5-thio-D-ribose 1-phosphate (R01402, EC 2.4.2.28). Catalysed by purine-nucleoside/S-methyl-5'-thioadenosine phosphorylase / adenosine deaminase: pgeF (QYM18_12690).
* S-Methyl-5-thio-D-ribose 1-phosphate <=> S-Methyl-5-thio-D-ribulose 1-phosphate (R04420, EC 5.3.1.23). Catalysed by methylthioribose-1-phosphate isomerase: mtnA (QYM18_17275).
* 1,2-Dihydroxy-5-(methylthio)pent-1-en-3-one => 4-Methylthio-2-oxobutanoic acid. 1,2-Dihydroxy-5-(methylthio)pent-1-en-3-one + Oxygen <=> 4-Methylthio-2-oxobutanoic acid + Formate (R07364, EC 1.13.11.54). Catalysed by 1,2-dihydroxy-3-keto-5-methylthiopentene dioxygenase: QYM18_22230.
* 4-Methylthio-2-oxobutanoic acid => L-Methionine. 4-Methylthio-2-oxobutanoic acid + L-Glutamate <=> L-Methionine + 2-Oxoglutarate (R07396, EC 2.6.1.57). Catalysed by aromatic-amino-acid transaminase: QYM18_17420.
* 5'-Methylthioadenosine => 5'-S-Methyl-5'-thioinosine. 5'-Methylthioadenosine + H2O <=> 5'-S-Methyl-5'-thioinosine + Ammonia (R09660, EC 3.5.4.31). Catalysed by 5-methylthioadenosine/S-adenosylhomocysteine deaminase: QYM18_17270.
* 1,2-Dihydroxy-5-(methylthio)pent-1-en-3-one => 3-(Methylthio)propanoate. 1,2-Dihydroxy-5-(methylthio)pent-1-en-3-one + Oxygen <=> 3-(Methylthio)propanoate + Formate + CO (R07363, EC 1.13.11.53). Catalysed by 1,2-dihydroxy-3-keto-5-methylthiopentene dioxygenase: QYM18_22230.
* S-Inosyl-L-homocysteine => S-Adenosyl-L-homocysteine. S-Adenosyl-L-homocysteine + H2O <=> S-Inosyl-L-homocysteine + Ammonia (R00193, EC 3.5.4.28). Catalysed by 5-methylthioadenosine/S-adenosylhomocysteine deaminase: QYM18_17270.
* L-Homoserine => O-Acetyl-L-homoserine. Acetyl-CoA + L-Homoserine <=> CoA + O-Acetyl-L-homoserine (R01776, EC 2.3.1.31). Catalysed by homoserine O-acetyltransferase/O-succinyltransferase: QYM18_05340.
* 2-Oxobutanoate <=> (S)-2-Aminobutanoate. (S)-2-Aminobutanoate + 2-Oxoglutarate <=> 2-Oxobutanoate + L-Glutamate (R10991, EC 2.6.1.42). Catalysed by branched-chain amino acid aminotransferase: QYM18_10530.
* (S)-2-Aminobutanoate => gamma-L-Glutamyl-L-2-aminobutyrate. ATP + L-Glutamate + (S)-2-Aminobutanoate <=> ADP + Orthophosphate + gamma-L-Glutamyl-L-2-aminobutyrate (R10993, EC 6.3.2.2). Catalysed by glutamate---cysteine ligase: gshA (QYM18_09540).
* gamma-L-Glutamyl-L-2-aminobutyrate => Ophthalmate. ATP + gamma-L-Glutamyl-L-2-aminobutyrate + Glycine <=> ADP + Orthophosphate + Ophthalmate (R10994, EC 6.3.2.3). Catalysed by glutathione synthase: gshB (QYM18_09760).
* O-Succinyl-L-homoserine => L-Homocysteine. O-Succinyl-L-homoserine + Hydrogen sulfide <=> L-Homocysteine + Succinate (R01288, EC 2.5.1.-). Catalysed by O-succinylhomoserine sulfhydrylase: QYM18_17595.
* 3-Sulfino-L-alanine => 3-Sulfinylpyruvate. 3-Sulfino-L-alanine + 2-Oxoglutarate <=> 3-Sulfinylpyruvate + L-Glutamate (R02619, EC 2.6.1.1). Catalysed by aspartate aminotransferase: QYM18_00145.
* Mercaptopyruvate => Pyruvate. Mercaptopyruvate + Thioredoxin <=> Hydrogen sulfide + Pyruvate + Thioredoxin disulfide (R03105, EC 2.8.1.2). Catalysed by thiosulfate/3-mercaptopyruvate sulfurtransferase: QYM18_06350, QYM18_10750, QYM18_16820.
* L-Cysteine <=> Mercaptopyruvate. L-Cysteine + 2-Oxoglutarate <=> Mercaptopyruvate + Glutamate (R00896, EC 2.6.1.1). Catalysed by aspartate aminotransferase: QYM18_00145.
* L-Cysteate <=> 3-Sulfopyruvate. L-Cysteate + 2-Oxoglutarate <=> 3-Sulfopyruvate + L-Glutamate (R02433, EC 2.6.1.1). Catalysed by aspartate aminotransferase: QYM18_00145.
* D-Cysteine => Pyruvate. D-Cysteine + H2O <=> Hydrogen sulfide + Ammonia + Pyruvate (R01874, EC 4.4.1.15). Catalysed by D-cysteine desulfhydrase: QYM18_21485.
* L-Serine => Dehydroalanine. L-Serine <=> Dehydroalanine + H2O (R00590, EC 4.3.1.17). Catalysed by L-serine dehydratase: QYM18_07355.
* O-Phospho-L-serine <=> 3-Phosphonooxypyruvate. O-Phospho-L-serine + 2-Oxoglutarate <=> 3-Phosphonooxypyruvate + L-Glutamate (R04173, EC 2.6.1.52). Catalysed by phosphoserine aminotransferase: serC (QYM18_17285).
* 3-Phosphonooxypyruvate <=> 3-Phospho-D-glycerate. 3-Phospho-D-glycerate + NAD+ <=> 3-Phosphonooxypyruvate + NADH + H+ (R01513, EC 1.1.1.95). Catalysed by D-3-phosphoglycerate dehydrogenase / 2-oxoglutarate reductase: serA (QYM18_05800), QYM18_13525.
* O-Phospho-L-serine => L-Cysteine. O-Phospho-L-serine + Hydrogen sulfide <=> L-Cysteine + Orthophosphate (R07274, EC 2.5.1.47). Catalysed by cysteine synthase: cysK.
* 1-Aminocyclopropane-1-carboxylate => 2-Oxobutanoate. 1-Aminocyclopropane-1-carboxylate + H2O <=> 2-Oxobutanoate + Ammonia (R00997, EC 3.5.99.7). Catalysed by 1-aminocyclopropane-1-carboxylate deaminase: QYM18_23300.
* O-Acetyl-L-serine => S-Sulfo-L-cysteine. O-Acetyl-L-serine + Thiosulfate <=> S-Sulfo-L-cysteine + Acetate (R03132, EC 2.5.1.144). Catalysed by S-sulfo-L-cysteine synthase (O-acetyl-L-serine-dependent): cysM (QYM18_16635).
* L-Methionine S-oxide => L-Methionine. L-Methionine + Thioredoxin disulfide + H2O <=> L-Methionine S-oxide + Thioredoxin (R02025, EC 1.8.4.14). Catalysed by L-methionine (R)-S-oxide reductase: QYM18_22080.

Modules complete in this genome
* Cysteine biosynthesis, serine => cysteine (M00021)
